# Protein modification > phosphorylation > CAMK protein kinase superfamily > protein kinase (CRK)

Organism: Utricularia gibba
Source: MapMan bin assignment (PLAZA 5.0)

Genes assigned to this bin (6):
- unitig_62.g23854
- unitig_64.g29780
- unitig_736.g22660
- unitig_736.g22893
- unitig_749.g13557
- unitig_899.g15590

Identifier: 18.4.5.5
Parent bin: Protein modification > phosphorylation > CAMK protein kinase superfamily
